Organism: Schrenkiella parvula
Source: MapMan bin assignment (PLAZA 5.0)

Genes assigned to this bin (2):
- Sp1g39160
- Sp3g14040

MapMan bin: Protein modification > targeting peptide maturation > endomembrane system > SPC endoplasmic signal peptidase complex > catalytic component SEC11
Identifier: 18.11.1.1.1
Parent bin: Protein modification > targeting peptide maturation > endomembrane system > SPC endoplasmic signal peptidase complex
